Organism: Ceratophyllum demersum
Source: MapMan bin assignment (PLAZA 5.0)

Genes assigned to this bin (2):
- CDE02G0107
- CDE04G2225

MapMan bin: Protein translocation > endoplasmic reticulum > co-translational insertion system > SRP (signal recognition particle) complex > component SRP54
Identifier: 23.3.1.1.5
Parent bin: Protein translocation > endoplasmic reticulum > co-translational insertion system > SRP (signal recognition particle) complex
